Virion - Hepatitis viruses - Australozyma saopauloensis
KEGG pathway asau03272
Organism: Australozyma saopauloensis (Eukaryotes > Fungi > Ascomycetes > Pichiomycetes)
Derived from the reference map by orthology, which does not show that the pathway is active here.
Class: Genetic Information Processing > Information processing in viruses

[Genes]
  VPS23 (88175444): ESCRT-I complex subunit TSG101 [K12183]
  VPS4 (88174045): vacuolar protein-sorting-associated protein 4 [K12196]
  PUMCH_002302 (88173367): charged multivesicular body protein 1 [K12197]
  RIM20 (88171542): programmed cell death 6-interacting protein [K12200]
  PUMCH_003062 (88174126): charged multivesicular body protein 7 [K15053]
  IST1 (88174972): vacuolar protein sorting-associated protein IST1 [K19476]
